Sorghum bicolor: enzymatic reactions outside pathways, EC 3.6 (part 8 of 14)

Source: SorghumCyc

Reactions (part 8 of 14):
- H2O + GTP <=> phosphate + GDP (EC 3.6.5.3; 3.6.1.48-RXN)
   enzyme: metallothionein-like protein 1, putative, encoded by Sb03g006090.1 (SB03G006090.1), Sb01g049670.1 (SB01G049670.1), Sb09g001280.1 (SB09G001280.1), Sb09g001320.1 (SB09G001320.1), Sb08g018820.1 (SB08G018820.1), Sb05g027670.1 (SB05G027670.1)
   enzyme: 60S ribosomal protein L26-1, putative, expressed, encoded by Sb03g006610.1 (SB03G006610.1)
   enzyme: peptidyl-tRNA hydrolase, putative, expressed, encoded by Sb03g007130.1 (SB03G007130.1), Sb03g031890.1 (SB03G031890.1), Sb09g027420.1 (SB09G027420.1), Sb01g035470.1 (SB01G035470.1)
   enzyme: expressed protein, encoded by Sb03g007220.1 (SB03G007220.1), Sb03g008220.1 (SB03G008220.1), Sb03g009620.1 (SB03G009620.1), Sb03g012450.1 (SB03G012450.1), Sb03g012630.1 (SB03G012630.1), Sb03g025940.1 (SB03G025940.1), Sb03g029860.1 (SB03G029860.1), Sb03g030850.1 (SB03G030850.1), Sb03g031820.1 (SB03G031820.1), Sb03g035310.1 (SB03G035310.1), Sb03g036480.1 (SB03G036480.1), Sb03g038010.1 (SB03G038010.1), Sb03g038670.1 (SB03G038670.1), Sb03g041420.1 (SB03G041420.1), Sb03g044330.1 (SB03G044330.1), Sb03g044830.1 (SB03G044830.1), Sb03g045205.1 (SB03G045205.1), Sb03g045430.1 (SB03G045430.1), Sb02g002650.1 (SB02G002650.1), Sb02g003330.1 (SB02G003330.1), Sb02g019520.1 (SB02G019520.1), Sb02g022930.1 (SB02G022930.1), Sb02g031290.1 (SB02G031290.1), Sb02g037180.1 (SB02G037180.1), Sb02g040410.1 (SB02G040410.1), Sb01g008620.1 (SB01G008620.1), Sb01g011640.1 (SB01G011640.1), Sb01g013410.1 (SB01G013410.1), Sb01g015200.1 (SB01G015200.1), Sb01g047660.1 (SB01G047660.1), Sb01g019290.1 (SB01G019290.1), Sb10g001300.1 (SB10G001300.1), Sb10g003530.1 (SB10G003530.1), Sb10g010490.1 (SB10G010490.1), Sb10g027020.1 (SB10G027020.1), Sb10g027090.1 (SB10G027090.1), Sb10g027660.1 (SB10G027660.1), Sb10g029660.1 (SB10G029660.1), Sb09g001610.1 (SB09G001610.1), Sb09g004330.1 (SB09G004330.1), Sb09g004330.2 (SB09G004330.2), Sb09g006160.1 (SB09G006160.1), Sb09g006450.1 (SB09G006450.1), Sb09g016440.1 (SB09G016440.1), Sb09g017080.1 (SB09G017080.1), Sb09g018480.1 (SB09G018480.1), Sb09g020490.1 (SB09G020490.1), Sb09g021450.1 (SB09G021450.1), Sb09g023120.1 (SB09G023120.1), Sb09g023720.1 (SB09G023720.1), Sb09g028275.1 (SB09G028275.1), Sb09g029660.1 (SB09G029660.1), Sb01g029100.1 (SB01G029100.1), Sb08g002190.1 (SB08G002190.1), Sb08g002210.1 (SB08G002210.1), Sb08g002230.1 (SB08G002230.1), Sb08g004100.1 (SB08G004100.1), Sb08g015801.1 (SB08G015801.1), Sb08g016250.1 (SB08G016250.1), Sb08g018760.1 (SB08G018760.1), Sb08g018860.1 (SB08G018860.1), Sb08g021920.1 (SB08G021920.1), Sb07g000580.1 (SB07G000580.1), Sb07g001440.1 (SB07G001440.1), Sb07g001630.1 (SB07G001630.1), Sb07g003110.1 (SB07G003110.1), Sb07g003120.1 (SB07G003120.1), Sb07g003190.1 (SB07G003190.1), Sb06g015200.1 (SB06G015200.1), Sb06g015290.1 (SB06G015290.1), Sb06g015560.1 (SB06G015560.1), Sb06g022610.1 (SB06G022610.1), Sb06g027100.1 (SB06G027100.1), Sb06g027750.1 (SB06G027750.1), Sb05g001380.1 (SB05G001380.1), Sb05g001390.1 (SB05G001390.1), Sb05g006970.1 (SB05G006970.1), Sb05g020800.1 (SB05G020800.1), Sb04g001100.1 (SB04G001100.1), Sb04g002415.1 (SB04G002415.1), Sb04g004220.1 (SB04G004220.1), Sb04g004450.1 (SB04G004450.1), Sb04g004470.1 (SB04G004470.1), Sb04g005560.1 (SB04G005560.1), Sb04g006570.1 (SB04G006570.1), Sb01g037240.1 (SB01G037240.1), Sb04g021400.1 (SB04G021400.1), Sb04g021480.1 (SB04G021480.1), Sb04g021680.1 (SB04G021680.1), Sb04g022520.1 (SB04G022520.1), Sb04g026450.1 (SB04G026450.1), Sb04g027060.1 (SB04G027060.1), Sb04g030680.1 (SB04G030680.1), Sb04g035730.1 (SB04G035730.1), Sb04g036620.1 (SB04G036620.1), Sb03g000810.1 (SB03G000810.1), Sb01g038880.1 (SB01G038880.1), Sb03g001540.1 (SB03G001540.1), Sb03g002350.1 (SB03G002350.1)
   enzyme: type I hypersensitivity, encoded by Sb03g007395.1 (SB03G007395.1), Sb03g042235.1 (SB03G042235.1), Sb09g000720.1 (SB09G000720.1)
   enzyme: synaptobrevin family protein, expressed, encoded by Sb03g007750.1 (SB03G007750.1), Sb01g039410.1 (SB01G039410.1), Sb01g049570.1 (SB01G049570.1), Sb03g035990.1 (SB03G035990.1), Sb02g005730.1 (SB02G005730.1), Sb02g007620.1 (SB02G007620.1), Sb01g046130.1 (SB01G046130.1), Sb01g004700.1 (SB01G004700.1), Sb01g047240.1 (SB01G047240.1), Sb01g011480.1 (SB01G011480.1), Sb01g021260.1 (SB01G021260.1), Sb10g005060.1 (SB10G005060.1), Sb10g023480.1 (SB10G023480.1), Sb09g004030.1 (SB09G004030.1), Sb08g004850.1 (SB08G004850.1), Sb08g023170.1 (SB08G023170.1), Sb08g023180.1 (SB08G023180.1), Sb07g000290.1 (SB07G000290.1), Sb07g003140.1 (SB07G003140.1), Sb07g024140.1 (SB07G024140.1), Sb07g024140.2 (SB07G024140.2), Sb07g024140.3 (SB07G024140.3), Sb06g016295.1 (SB06G016295.1), Sb06g023320.1 (SB06G023320.1), Sb06g025690.1 (SB06G025690.1), Sb06g033000.1 (SB06G033000.1), Sb05g005700.1 (SB05G005700.1), Sb04g022100.1 (SB04G022100.1), Sb04g027190.1 (SB04G027190.1), Sb04g036310.1 (SB04G036310.1), Sb03g002590.1 (SB03G002590.1), Sb03g002600.1 (SB03G002600.1)
   enzyme: leucyl-tRNA synthetase, putative, expressed, encoded by Sb03g007890.1 (SB03G007890.1)
   enzyme: HGA6, putative, expressed, encoded by Sb03g007900.1 (SB03G007900.1)
   enzyme: homeobox-leucine zipper protein HAT7, putative, expressed, encoded by Sb03g008090.1 (SB03G008090.1), Sb03g029330.1 (SB03G029330.1), Sb03g030782.1 (SB03G030782.1), Sb01g042030.1 (SB01G042030.1), Sb02g026150.1 (SB02G026150.1), Sb02g027300.1 (SB02G027300.1), Sb02g030470.1 (SB02G030470.1), Sb01g044620.1 (SB01G044620.1), Sb02g030660.1 (SB02G030660.1), Sb01g045740.1 (SB01G045740.1), Sb10g002740.1 (SB10G002740.1), Sb10g002750.1 (SB10G002750.1), Sb01g022420.1 (SB01G022420.1), Sb10g006820.1 (SB10G006820.1), Sb01g027430.1 (SB01G027430.1), Sb01g028160.1 (SB01G028160.1), Sb01g029000.1 (SB01G029000.1), Sb07g002780.1 (SB07G002780.1), Sb07g005180.1 (SB07G005180.1), Sb07g022620.1 (SB07G022620.1), Sb07g029150.1 (SB07G029150.1), Sb06g024000.1 (SB06G024000.1), Sb06g024480.1 (SB06G024480.1), Sb06g025750.1 (SB06G025750.1), Sb06g029270.1 (SB06G029270.1), Sb04g023410.1 (SB04G023410.1), Sb04g033380.1 (SB04G033380.1), Sb04g034580.1 (SB04G034580.1)
   enzyme: regulation of transcription, encoded by Sb01g039550.1 (SB01G039550.1)
   enzyme: asparaginyl-tRNA synthetase, putative, expressed, encoded by Sb01g039570.1 (SB01G039570.1), Sb02g033440.1 (SB02G033440.1), Sb01g010060.1 (SB01G010060.1)
   enzyme: tetracycline transport, encoded by Sb03g008450.1 (SB03G008450.1)
   enzyme: oxidoreductase, FAD/FMN-binding family protein, expressed, encoded by Sb03g008470.1 (SB03G008470.1), Sb03g008860.1 (SB03G008860.1), Sb03g037940.1 (SB03G037940.1), Sb03g040720.1 (SB03G040720.1), Sb03g041920.1 (SB03G041920.1), Sb03g041920.2 (SB03G041920.2), Sb03g042210.1 (SB03G042210.1), Sb02g002620.1 (SB02G002620.1), Sb02g006680.1 (SB02G006680.1), Sb02g023960.1 (SB02G023960.1), Sb02g024593.1 (SB02G024593.1), Sb02g028870.1 (SB02G028870.1), Sb02g029460.1 (SB02G029460.1), Sb02g032220.1 (SB02G032220.1), Sb02g032230.1 (SB02G032230.1), Sb02g036620.1 (SB02G036620.1), Sb02g043210.1 (SB02G043210.1), Sb02g043270.1 (SB02G043270.1), Sb01g003710.1 (SB01G003710.1), Sb01g006410.1 (SB01G006410.1), Sb01g014310.1 (SB01G014310.1), Sb01g048130.1 (SB01G048130.1), Sb10g000460.1 (SB10G000460.1), Sb10g002120.1 (SB10G002120.1), Sb10g007290.1 (SB10G007290.1), Sb10g007300.1 (SB10G007300.1), Sb10g007310.1 (SB10G007310.1), Sb10g007320.1 (SB10G007320.1), Sb10g007330.1 (SB10G007330.1), Sb10g020850.1 (SB10G020850.1), Sb10g020860.1 (SB10G020860.1), Sb10g027100.1 (SB10G027100.1), Sb10g030770.1 (SB10G030770.1), Sb09g000520.1 (SB09G000520.1), Sb09g008000.1 (SB09G008000.1), Sb09g020590.1 (SB09G020590.1), Sb09g020750.1 (SB09G020750.1), Sb09g021780.1 (SB09G021780.1), Sb01g028450.1 (SB01G028450.1), Sb08g006330.1 (SB08G006330.1), Sb08g007360.1 (SB08G007360.1), Sb08g014060.1 (SB08G014060.1), Sb08g021050.1 (SB08G021050.1), Sb08g021080.1 (SB08G021080.1), Sb08g022560.1 (SB08G022560.1), Sb01g030760.1 (SB01G030760.1), Sb07g000470.1 (SB07G000470.1), Sb07g001400.1 (SB07G001400.1), Sb07g001550.1 (SB07G001550.1), Sb07g005610.1 (SB07G005610.1), Sb07g021400.1 (SB07G021400.1), Sb07g022500.1 (SB07G022500.1), Sb07g027650.1 (SB07G027650.1), Sb06g017190.1 (SB06G017190.1), Sb06g017190.2 (SB06G017190.2), Sb06g017670.1 (SB06G017670.1), Sb06g017680.1 (SB06G017680.1), Sb06g017700.1 (SB06G017700.1), Sb06g017720.1 (SB06G017720.1), Sb06g019010.1 (SB06G019010.1), Sb06g023780.1 (SB06G023780.1), Sb01g048730.1 (SB01G048730.1), Sb06g028800.1 (SB06G028800.1), Sb06g034010.1 (SB06G034010.1), Sb05g001590.1 (SB05G001590.1), Sb05g003400.1 (SB05G003400.1), Sb05g005450.1 (SB05G005450.1), Sb05g008290.1 (SB05G008290.1), Sb05g024550.1 (SB05G024550.1), Sb01g036560.1 (SB01G036560.1), Sb01g036590.1 (SB01G036590.1), Sb04g009180.1 (SB04G009180.1), Sb04g022672.1 (SB04G022672.1), Sb04g022980.1 (SB04G022980.1), Sb04g023990.1 (SB04G023990.1), Sb04g026440.1 (SB04G026440.1), Sb04g028015.1 (SB04G028015.1), Sb04g033570.1 (SB04G033570.1), Sb04g036340.1 (SB04G036340.1), Sb04g036640.1 (SB04G036640.1), Sb03g000330.1 (SB03G000330.1)
   enzyme: SCP-like extracellular protein, encoded by Sb03g008840.1 (SB03G008840.1), Sb02g001880.1 (SB02G001880.1), Sb02g002130.1 (SB02G002130.1), Sb02g002150.1 (SB02G002150.1), Sb02g008970.1 (SB02G008970.1), Sb02g028680.1 (SB02G028680.1), Sb01g006940.1 (SB01G006940.1), Sb01g008640.1 (SB01G008640.1), Sb01g009100.1 (SB01G009100.1), Sb10g001940.1 (SB10G001940.1), Sb10g024580.1 (SB10G024580.1), Sb08g022830.1 (SB08G022830.1), Sb01g032200.1 (SB01G032200.1), Sb06g003180.1 (SB06G003180.1), Sb06g027580.1 (SB06G027580.1), Sb04g006300.1 (SB04G006300.1), Sb04g006350.1 (SB04G006350.1), Sb04g027790.1 (SB04G027790.1), Sb04g035310.1 (SB04G035310.1), Sb04g035320.1 (SB04G035320.1), Sb04g035330.1 (SB04G035330.1), Sb04g035340.1 (SB04G035340.1)
   enzyme: peptidase M48, Ste24p, putative, expressed, encoded by Sb03g009150.1 (SB03G009150.1), Sb03g009150.2 (SB03G009150.2), Sb03g009580.1 (SB03G009580.1), Sb03g012070.1 (SB03G012070.1), Sb03g012070.2 (SB03G012070.2), Sb03g044550.1 (SB03G044550.1), Sb03g044550.2 (SB03G044550.2), Sb03g047030.1 (SB03G047030.1), Sb02g032450.1 (SB02G032450.1), Sb01g001760.1 (SB01G001760.1), Sb01g047380.1 (SB01G047380.1), Sb09g002710.1 (SB09G002710.1), Sb09g022590.1 (SB09G022590.1), Sb09g022590.2 (SB09G022590.2), Sb09g026148.1 (SB09G026148.1), Sb01g031220.1 (SB01G031220.1), Sb05g016830.1 (SB05G016830.1), Sb04g008580.1 (SB04G008580.1), Sb03g002380.1 (SB03G002380.1), Sb03g003160.1 (SB03G003160.1)
   enzyme: 40S ribosomal protein S5, putative, expressed, encoded by Sb03g009210.1 (SB03G009210.1), Sb03g009210.2 (SB03G009210.2)
   enzyme: GDSL-like Lipase/Acylhydrolase family protein, expressed, encoded by Sb03g009300.1 (SB03G009300.1), Sb03g026750.1 (SB03G026750.1), Sb03g033460.1 (SB03G033460.1), Sb03g034560.1 (SB03G034560.1), Sb03g038590.1 (SB03G038590.1), Sb03g046440.1 (SB03G046440.1), Sb02g002860.1 (SB02G002860.1), Sb02g002870.1 (SB02G002870.1), Sb02g012990.1 (SB02G012990.1), Sb02g019550.1 (SB02G019550.1), Sb02g031310.1 (SB02G031310.1), Sb02g042280.1 (SB02G042280.1), Sb01g000430.1 (SB01G000430.1), Sb01g011850.1 (SB01G011850.1), Sb01g015860.1 (SB01G015860.1), Sb01g015890.1 (SB01G015890.1), Sb01g020000.1 (SB01G020000.1), Sb01g021130.1 (SB01G021130.1), Sb10g000370.1 (SB10G000370.1), Sb10g003340.1 (SB10G003340.1), Sb10g003420.1 (SB10G003420.1), Sb10g008190.1 (SB10G008190.1), Sb10g009310.1 (SB10G009310.1), Sb10g022150.1 (SB10G022150.1), Sb10g024300.1 (SB10G024300.1), Sb10g024910.1 (SB10G024910.1), Sb10g025850.1 (SB10G025850.1), Sb10g026470.1 (SB10G026470.1), Sb10g027580.1 (SB10G027580.1), Sb01g026440.1 (SB01G026440.1), Sb10g030530.1 (SB10G030530.1), Sb10g030540.1 (SB10G030540.1), Sb10g030550.1 (SB10G030550.1), Sb10g030560.1 (SB10G030560.1), Sb10g030570.1 (SB10G030570.1), Sb10g030570.2 (SB10G030570.2), Sb01g027030.1 (SB01G027030.1), Sb09g020670.1 (SB09G020670.1), Sb09g023010.1 (SB09G023010.1), Sb09g025780.1 (SB09G025780.1), Sb08g007150.1 (SB08G007150.1), Sb08g007150.2 (SB08G007150.2), Sb08g018530.1 (SB08G018530.1), Sb08g021590.1 (SB08G021590.1), Sb07g001270.1 (SB07G001270.1), Sb07g023530.1 (SB07G023530.1), Sb06g019980.1 (SB06G019980.1), Sb06g021990.1 (SB06G021990.1), Sb06g025270.1 (SB06G025270.1), Sb06g025280.1 (SB06G025280.1), Sb06g025290.1 (SB06G025290.1), Sb06g026120.1 (SB06G026120.1), Sb04g000310.1 (SB04G000310.1), Sb04g001560.1 (SB04G001560.1), Sb04g005970.1 (SB04G005970.1), Sb04g006050.1 (SB04G006050.1), Sb04g006070.1 (SB04G006070.1), Sb01g037330.1 (SB01G037330.1), Sb04g026060.1 (SB04G026060.1), Sb04g026060.2 (SB04G026060.2), Sb04g028415.1 (SB04G028415.1), Sb04g028415.2 (SB04G028415.2), Sb04g028830.1 (SB04G028830.1), Sb04g032260.1 (SB04G032260.1), Sb04g032260.2 (SB04G032260.2), Sb04g032270.1 (SB04G032270.1), Sb04g037130.1 (SB04G037130.1)
   enzyme: type II proteinase inhibitor family protein, expressed, encoded by Sb03g009360.1 (SB03G009360.1), Sb03g009370.1 (SB03G009370.1), Sb01g008960.1 (SB01G008960.1)
   enzyme: 50S ribosomal protein L3-2, chloroplast precursor, putative, expressed, encoded by Sb03g009550.1 (SB03G009550.1), Sb03g005220.1 (SB03G005220.1)
   enzyme: glycerol-3-phosphate acyltransferase 1, putative, encoded by Sb03g009610.1 (SB03G009610.1), Sb03g012330.1 (SB03G012330.1), Sb03g028780.1 (SB03G028780.1), Sb03g040260.1 (SB03G040260.1), Sb01g046100.1 (SB01G046100.1), Sb01g002490.1 (SB01G002490.1), Sb01g008880.1 (SB01G008880.1), Sb01g022140.1 (SB01G022140.1), Sb09g022020.1 (SB09G022020.1), Sb09g022430.1 (SB09G022430.1), Sb09g026000.1 (SB09G026000.1), Sb08g018310.1 (SB08G018310.1), Sb07g002660.1 (SB07G002660.1), Sb05g026580.1 (SB05G026580.1), Sb04g001060.1 (SB04G001060.1)
   enzyme: alpha,alpha-trehalose-phosphate synthase, putative, expressed, encoded by Sb03g009770.1 (SB03G009770.1), Sb04g035560.1 (SB04G035560.1)
   enzyme: pectinesterase-4 precursor, putative, expressed, encoded by Sb03g009790.1 (SB03G009790.1), Sb03g012410.1 (SB03G012410.1), Sb03g012820.1 (SB03G012820.1), Sb03g012830.1 (SB03G012830.1), Sb03g022950.1 (SB03G022950.1), Sb03g028930.1 (SB03G028930.1), Sb03g034250.1 (SB03G034250.1), Sb03g036790.1 (SB03G036790.1), Sb03g041680.1 (SB03G041680.1), Sb02g012560.1 (SB02G012560.1), Sb02g025460.1 (SB02G025460.1), Sb02g028740.1 (SB02G028740.1), Sb02g038910.1 (SB02G038910.1), Sb02g041430.1 (SB02G041430.1), Sb02g041430.2 (SB02G041430.2), Sb02g042780.1 (SB02G042780.1), Sb02g043780.1 (SB02G043780.1), Sb01g022290.1 (SB01G022290.1), Sb10g006230.1 (SB10G006230.1), Sb09g017920.1 (SB09G017920.1), Sb09g026060.1 (SB09G026060.1), Sb08g018360.1 (SB08G018360.1), Sb07g006050.1 (SB07G006050.1), Sb07g022090.1 (SB07G022090.1), Sb07g022100.1 (SB07G022100.1), Sb06g017280.1 (SB06G017280.1), Sb06g018850.1 (SB06G018850.1), Sb06g021750.1 (SB06G021750.1), Sb06g024730.1 (SB06G024730.1), Sb01g033140.1 (SB01G033140.1), Sb06g028330.1 (SB06G028330.1), Sb06g030310.1 (SB06G030310.1), Sb05g000900.1 (SB05G000900.1), Sb05g006610.1 (SB05G006610.1), Sb05g026816.1 (SB05G026816.1), Sb04g011210.1 (SB04G011210.1), Sb04g025870.1 (SB04G025870.1), Sb01g037900.1 (SB01G037900.1), Sb04g031450.1 (SB04G031450.1), Sb04g035200.1 (SB04G035200.1), Sb04g037730.1 (SB04G037730.1), Sb04g037740.1 (SB04G037740.1), Sb03g000660.1 (SB03G000660.1)
   enzyme: hypothetical protein, encoded by Sb03g010000.1 (SB03G010000.1), Sb03g010010.1 (SB03G010010.1), Sb03g010880.1 (SB03G010880.1), Sb03g024361.1 (SB03G024361.1), Sb03g026870.1 (SB03G026870.1), Sb03g026880.1 (SB03G026880.1), Sb03g026900.1 (SB03G026900.1), Sb03g046765.1 (SB03G046765.1), Sb03g046767.1 (SB03G046767.1), Sb02g001535.1 (SB02G001535.1), Sb02g001570.1 (SB02G001570.1), Sb02g001616.1 (SB02G001616.1), Sb02g001630.1 (SB02G001630.1), Sb02g006990.1 (SB02G006990.1), Sb02g006990.2 (SB02G006990.2), Sb02g006990.3 (SB02G006990.3), Sb02g008000.1 (SB02G008000.1), Sb02g008030.1 (SB02G008030.1), Sb02g008940.1 (SB02G008940.1), Sb02g008945.1 (SB02G008945.1), Sb02g009030.1 (SB02G009030.1), Sb02g009060.1 (SB02G009060.1), Sb02g009070.1 (SB02G009070.1), Sb02g009080.1 (SB02G009080.1), Sb02g009090.1 (SB02G009090.1), Sb02g009190.1 (SB02G009190.1), Sb02g009200.1 (SB02G009200.1), Sb02g009240.1 (SB02G009240.1), Sb02g009290.1 (SB02G009290.1), Sb02g010710.1 (SB02G010710.1), Sb02g010710.2 (SB02G010710.2), Sb02g010715.1 (SB02G010715.1), Sb02g028980.1 (SB02G028980.1), Sb02g029270.1 (SB02G029270.1), Sb02g029963.1 (SB02G029963.1), Sb02g035900.1 (SB02G035900.1), Sb02g036155.1 (SB02G036155.1), Sb02g036160.1 (SB02G036160.1), Sb02g036170.1 (SB02G036170.1), Sb01g046590.1 (SB01G046590.1), Sb10g002411.1 (SB10G002411.1), Sb10g005320.1 (SB10G005320.1), Sb10g007530.1 (SB10G007530.1), Sb10g027720.1 (SB10G027720.1), Sb10g027730.1 (SB10G027730.1), Sb10g027740.1 (SB10G027740.1), Sb10g027750.1 (SB10G027750.1), Sb01g026455.1 (SB01G026455.1), Sb10g030490.1 (SB10G030490.1), Sb10g030500.1 (SB10G030500.1), Sb09g001380.1 (SB09G001380.1), Sb09g001950.1 (SB09G001950.1), Sb01g027340.1 (SB01G027340.1), Sb09g004350.1 (SB09G004350.1), Sb09g004390.1 (SB09G004390.1), Sb09g017120.1 (SB09G017120.1), Sb09g017120.2 (SB09G017120.2), Sb08g000920.1 (SB08G000920.1), Sb08g000945.1 (SB08G000945.1), Sb08g003420.1 (SB08G003420.1), Sb08g014065.1 (SB08G014065.1), Sb07g001050.1 (SB07G001050.1), Sb07g001050.2 (SB07G001050.2), Sb07g001210.1 (SB07G001210.1), Sb07g001460.1 (SB07G001460.1), Sb07g001470.1 (SB07G001470.1), Sb07g001477.1 (SB07G001477.1), Sb07g001520.1 (SB07G001520.1), Sb07g002050.1 (SB07G002050.1), Sb07g002415.1 (SB07G002415.1), Sb07g002760.1 (SB07G002760.1), Sb07g005770.1 (SB07G005770.1), Sb07g025780.1 (SB07G025780.1), Sb06g002090.1 (SB06G002090.1), Sb06g002100.1 (SB06G002100.1), Sb06g002105.1 (SB06G002105.1), Sb06g003780.1 (SB06G003780.1), Sb01g032350.1 (SB01G032350.1), Sb06g015120.1 (SB06G015120.1), Sb06g017410.1 (SB06G017410.1), Sb06g017420.1 (SB06G017420.1), Sb06g029473.1 (SB06G029473.1), Sb06g030200.1 (SB06G030200.1), Sb06g030710.1 (SB06G030710.1), Sb06g030715.1 (SB06G030715.1), Sb05g000850.1 (SB05G000850.1), Sb05g000865.1 (SB05G000865.1), Sb05g004240.1 (SB05G004240.1), Sb05g006290.1 (SB05G006290.1), Sb05g006310.1 (SB05G006310.1), Sb05g006350.1 (SB05G006350.1), Sb05g006357.1 (SB05G006357.1), Sb05g006420.1 (SB05G006420.1), Sb05g006460.1 (SB05G006460.1), Sb05g006490.1 (SB05G006490.1), Sb05g019620.1 (SB05G019620.1), Sb05g019760.1 (SB05G019760.1), Sb05g020240.1 (SB05G020240.1), Sb05g021720.1 (SB05G021720.1), Sb05g022446.1 (SB05G022446.1), Sb05g023785.1 (SB05G023785.1), Sb05g023790.1 (SB05G023790.1), Sb05g023800.1 (SB05G023800.1), Sb04g003990.1 (SB04G003990.1), Sb04g004190.1 (SB04G004190.1), Sb04g005220.1 (SB04G005220.1), Sb04g005800.1 (SB04G005800.1), Sb04g009860.1 (SB04G009860.1), Sb04g015010.1 (SB04G015010.1), Sb04g018950.1 (SB04G018950.1)
   enzyme: RNA polymerase sigma factor rpoD, putative, expressed, encoded by Sb01g039810.1 (SB01G039810.1)
   enzyme: ADP-ribosylation factor 1, putative, expressed, encoded by Sb03g010350.1 (SB03G010350.1), Sb03g037760.1 (SB03G037760.1), Sb03g041560.1 (SB03G041560.1), Sb02g005260.1 (SB02G005260.1), Sb02g006540.1 (SB02G006540.1), Sb02g008541.1 (SB02G008541.1), Sb01g043820.1 (SB01G043820.1), Sb02g036550.1 (SB02G036550.1), Sb02g039540.1 (SB02G039540.1), Sb01g003770.1 (SB01G003770.1), Sb01g012290.1 (SB01G012290.1), Sb10g007630.1 (SB10G007630.1), Sb01g027720.1 (SB01G027720.1), Sb09g023880.1 (SB09G023880.1), Sb07g008560.1 (SB07G008560.1), Sb01g033450.1 (SB01G033450.1), Sb05g022850.1 (SB05G022850.1), Sb04g002400.1 (SB04G002400.1), Sb04g028860.1 (SB04G028860.1), Sb04g030910.1 (SB04G030910.1), Sb04g031485.1 (SB04G031485.1)
   enzyme: RNA binding protein, putative, expressed, encoded by Sb03g010380.1 (SB03G010380.1), Sb02g034650.1 (SB02G034650.1), Sb02g034650.2 (SB02G034650.2), Sb02g034650.3 (SB02G034650.3), Sb02g034650.4 (SB02G034650.4), Sb02g034650.5 (SB02G034650.5)
   enzyme: emp24/gp25L/p24 family protein, expressed, encoded by Sb03g010590.1 (SB03G010590.1), Sb02g028880.1 (SB02G028880.1), Sb09g012090.1 (SB09G012090.1), Sb07g026885.1 (SB07G026885.1)
   enzyme: transparent testa 12 protein, putative, encoded by Sb03g010670.1 (SB03G010670.1), Sb03g025307.1 (SB03G025307.1), Sb03g031420.1 (SB03G031420.1), Sb03g035610.1 (SB03G035610.1), Sb01g041970.1 (SB01G041970.1), Sb02g000770.1 (SB02G000770.1), Sb02g027130.1 (SB02G027130.1), Sb02g027170.1 (SB02G027170.1), Sb02g027180.1 (SB02G027180.1), Sb02g028470.1 (SB02G028470.1), Sb02g030360.1 (SB02G030360.1), Sb01g044660.1 (SB01G044660.1), Sb02g034090.1 (SB02G034090.1), Sb01g045100.1 (SB01G045100.1), Sb02g034720.1 (SB02G034720.1), Sb01g000440.1 (SB01G000440.1), Sb01g001240.1 (SB01G001240.1), Sb01g001240.2 (SB01G001240.2), Sb01g001900.1 (SB01G001900.1), Sb01g014210.1 (SB01G014210.1), Sb01g016100.1 (SB01G016100.1), Sb01g016110.1 (SB01G016110.1), Sb01g016110.2 (SB01G016110.2), Sb01g016120.1 (SB01G016120.1), Sb01g016140.1 (SB01G016140.1), Sb10g014190.1 (SB10G014190.1), Sb10g022080.1 (SB10G022080.1), Sb10g029390.1 (SB10G029390.1), Sb01g026730.1 (SB01G026730.1), Sb01g026750.1 (SB01G026750.1), Sb09g017210.1 (SB09G017210.1), Sb09g017220.1 (SB09G017220.1), Sb09g027830.1 (SB09G027830.1), Sb08g001710.1 (SB08G001710.1), Sb08g021640.1 (SB08G021640.1), Sb07g005910.1 (SB07G005910.1), Sb01g031150.1 (SB01G031150.1), Sb07g023390.1 (SB07G023390.1), Sb07g023390.2 (SB07G023390.2), Sb07g023840.1 (SB07G023840.1), Sb07g024780.1 (SB07G024780.1), Sb07g024790.1 (SB07G024790.1), Sb07g025190.1 (SB07G025190.1), Sb07g027670.1 (SB07G027670.1), Sb06g010096.1 (SB06G010096.1), Sb06g025870.1 (SB06G025870.1), Sb05g001760.1 (SB05G001760.1), Sb04g011240.1 (SB04G011240.1), Sb04g011250.1 (SB04G011250.1), Sb04g011260.1 (SB04G011260.1), Sb04g031980.1 (SB04G031980.1), Sb04g037630.1 (SB04G037630.1)
   enzyme: multidomain cystatin, putative, expressed, encoded by Sb03g010730.1 (SB03G010730.1), Sb03g028330.1 (SB03G028330.1), Sb03g037370.1 (SB03G037370.1), Sb03g037370.2 (SB03G037370.2), Sb03g042170.1 (SB03G042170.1), Sb01g043320.1 (SB01G043320.1), Sb01g015950.1 (SB01G015950.1), Sb1560s002010.1 (SB1560S002010.1), Sb09g024230.1 (SB09G024230.1), Sb09g024240.1 (SB09G024240.1), Sb09g024410.1 (SB09G024410.1), Sb01g031440.1 (SB01G031440.1), Sb01g031450.1 (SB01G031450.1), Sb01g031460.1 (SB01G031460.1), Sb01g031470.1 (SB01G031470.1), Sb01g036030.1 (SB01G036030.1)
   enzyme: unnamed (annotated "PROSYN-PWY"), encoded by Sb03g010830.1 (SB03G010830.1), Sb04g026220.1 (SB04G026220.1)
   enzyme: OsAPx5 - Stromal Ascorbate Peroxidase encoding gene, expressed, encoded by Sb03g011010.1 (SB03G011010.1), Sb03g016083.1 (SB03G016083.1), Sb03g030300.1 (SB03G030300.1), Sb03g030990.1 (SB03G030990.1), Sb02g011470.1 (SB02G011470.1), Sb02g023586.1 (SB02G023586.1), Sb02g026876.1 (SB02G026876.1), Sb02g044020.1 (SB02G044020.1), Sb02g044060.1 (SB02G044060.1), Sb01g021213.1 (SB01G021213.1), Sb01g022175.1 (SB01G022175.1), Sb10g006220.1 (SB10G006220.1), Sb10g029700.1 (SB10G029700.1), Sb09g002200.1 (SB09G002200.1), Sb09g008035.1 (SB09G008035.1), Sb09g016155.1 (SB09G016155.1), Sb09g027090.1 (SB09G027090.1), Sb09g028220.1 (SB09G028220.1), Sb09g028890.1 (SB09G028890.1), Sb08g004880.1 (SB08G004880.1), Sb08g010852.1 (SB08G010852.1), Sb07g002270.1 (SB07G002270.1), Sb07g017185.1 (SB07G017185.1), Sb07g020556.1 (SB07G020556.1), Sb01g031145.1 (SB01G031145.1), Sb01g048520.1 (SB01G048520.1), Sb07g024880.1 (SB07G024880.1), Sb06g000430.1 (SB06G000430.1), Sb06g001970.1 (SB06G001970.1), Sb06g015310.1 (SB06G015310.1), Sb06g017080.1 (SB06G017080.1), Sb01g033215.1 (SB01G033215.1), Sb06g034250.1 (SB06G034250.1), Sb06g034250.2 (SB06G034250.2), Sb05g005160.1 (SB05G005160.1), Sb04g022560.1 (SB04G022560.1), Sb04g025160.1 (SB04G025160.1), Sb01g038640.1 (SB01G038640.1), Sb01g038740.1 (SB01G038740.1), Sb01g038760.1 (SB01G038760.1), Sb03g002795.1 (SB03G002795.1)
   enzyme: nucleotide binding protein, putative, expressed, encoded by Sb03g011317.1 (SB03G011317.1), Sb03g019540.1 (SB03G019540.1), Sb03g019673.1 (SB03G019673.1), Sb03g026736.1 (SB03G026736.1), Sb01g049735.1 (SB01G049735.1), Sb02g000830.1 (SB02G000830.1), Sb02g000830.2 (SB02G000830.2), Sb02g008065.1 (SB02G008065.1), Sb02g010950.1 (SB02G010950.1), Sb02g026186.1 (SB02G026186.1), Sb02g027410.1 (SB02G027410.1), Sb01g046360.1 (SB01G046360.1), Sb01g007500.1 (SB01G007500.1), Sb01g007500.2 (SB01G007500.2), Sb01g007510.1 (SB01G007510.1), Sb01g021500.1 (SB01G021500.1), Sb0011s016110.1 (SB0011S016110.1), Sb01g022405.1 (SB01G022405.1), Sb10g002920.1 (SB10G002920.1), Sb10g021350.1 (SB10G021350.1), Sb10g025620.1 (SB10G025620.1), Sb10g025620.2 (SB10G025620.2), Sb10g025620.3 (SB10G025620.3), Sb01g026675.1 (SB01G026675.1), Sb09g007660.1 (SB09G007660.1), Sb08g007675.1 (SB08G007675.1), Sb08g019630.1 (SB08G019630.1), Sb07g004115.1 (SB07G004115.1), Sb07g018131.1 (SB07G018131.1), Sb07g019880.1 (SB07G019880.1), Sb07g028900.1 (SB07G028900.1), Sb07g028960.1 (SB07G028960.1), Sb06g022120.1 (SB06G022120.1), Sb06g028070.1 (SB06G028070.1), Sb05g011450.1 (SB05G011450.1), Sb05g021173.1 (SB05G021173.1), Sb05g021440.1 (SB05G021440.1), Sb04g029210.1 (SB04G029210.1)
   enzyme: 3-5 exonuclease eri-1, putative, expressed, encoded by Sb03g011390.1 (SB03G011390.1), Sb10g012821.1 (SB10G012821.1), Sb09g019420.1 (SB09G019420.1), Sb08g021270.1 (SB08G021270.1), Sb07g006140.1 (SB07G006140.1), Sb07g006350.1 (SB07G006350.1)
